DTTP biosynthesis in Scandinavium goeteborgense

Class: Pyrimidine metabolism. Proteins placed by automatic annotation (unreviewed entries).

Member: thymidylate synthase (EC 2.1.1.45). Genes: thyA (EC847_105218, A0A4V3BPF7)
  dUMP + (6R)-5,10-methylene-5,6,7,8-tetrahydrofolate = 7,8-dihydrofolate + dTMP [RHEA:12104]
